Glycolysis in Ferriphaselus amnicola OYT1

Genome GCF_000974685.2 (Betaproteobacteria); 11 of 18 orthologous groups present.

- Glk, Glucokinase (COG0837; EC 2.7.1.2): OYT1_RS11770 (WP_062626640.1, 320 aa)
  D-glucose + ATP = D-glucose 6-phosphate + ADP + H(+)
- Pgi, Glucose-6-phosphate isomerase (COG0166; EC 5.3.1.9): OYT1_RS10045 (WP_062626232.1, 544 aa)
  alpha-D-glucose 6-phosphate = beta-D-fructose 6-phosphate
- OxdD, Oxalate decarboxylase/archaeal phosphoglucose isomerase (COG2140; EC 5.3.1.9): OYT1_RS05780 (WP_062627529.1, 154 aa)
  alpha-D-glucose 6-phosphate = beta-D-fructose 6-phosphate
- RbsK, 6-phosphofructokinase, ribokinase family (COG0524; EC 2.7.1.11): OYT1_RS00060 (WP_062627265.1, 312 aa)
  beta-D-fructose 6-phosphate + ATP = beta-D-fructose 1,6-bisphosphate + ADP + H(+)
- Fba, Fructose bisphosphate aldolase, class II (COG0191; EC 4.1.2.13): OYT1_RS12800 (WP_062626453.1, 354 aa)
  beta-D-fructose 1,6-bisphosphate = D-glyceraldehyde 3-phosphate + dihydroxyacetone phosphate
- TpiA, Triosephosphate isomerase (COG0149; EC 5.3.1.1): OYT1_RS09085 (WP_062626054.1, 250 aa)
  D-glyceraldehyde 3-phosphate = dihydroxyacetone phosphate
- GapA, Glyceraldehyde-3-phosphate dehydrogenase (COG0057; EC 1.2.1.12): OYT1_RS12785 (WP_062626456.1, 333 aa)
  D-glyceraldehyde 3-phosphate + phosphate + NAD(+) = (2R)-3-phospho-glyceroyl phosphate + NADH + H(+)
- Pgk, 3-phosphoglycerate kinase (COG0126; EC 2.7.2.3): OYT1_RS12790 (WP_062626455.1, 399 aa)
  (2R)-3-phosphoglycerate + ATP = (2R)-3-phospho-glyceroyl phosphate + ADP
- GpmI, Phosphoglycerate mutase, BPG-independent (COG0696; EC 5.4.2.12): OYT1_RS00345 (WP_062627214.1, 512 aa)
  (2R)-2-phosphoglycerate = (2R)-3-phosphoglycerate
- Eno, Enolase (COG0148; EC 4.2.1.11): OYT1_RS07490 (WP_062627443.1, 427 aa)
  (2R)-2-phosphoglycerate = phosphoenolpyruvate + H2O
- PykF, Pyruvate kinase (COG0469; EC 2.7.1.40): OYT1_RS12795 (WP_062626454.1, 479 aa)
  pyruvate + ATP = phosphoenolpyruvate + ADP + H(+)
Not found in this genome: Hxk (COG5026), PfkA (COG0205), Pfk2 (COG4809), Fba1 (COG3588), FbaB (COG1830), GpmA (COG0588), ApgM (COG3635)
